A KEGG organism pathway
Organism: Pontibacter sp. SGAir0037 (Prokaryotes > Bacteria > Bacteroidota > Pontibacter)
Genes are placed on KEGG's reference pathway by orthology. The organism may not use every step.
Only part of this genome's gene assignments is listed here.

[Genes]
C1N53_19240: bifunctional UDP-N-acetylmuramoyl-tripeptide:D-alanyl-D-alanine ligase/alanine racemase [K01798; EC 5.1.1.1, 6.3.2.10]
murG (C1N53_11480): UDP-N-acetylglucosamine--N-acetylmuramyl-(pentapeptide) pyrophosphoryl-undecaprenol N-acetylglucosamine transferase [K02563; EC 2.4.1.227]

The pathway described above: Vancomycin resistance - Pontibacter sp. SGAir0037
KEGG pathway pont01502
Class: Human Diseases > Drug resistance: antimicrobial
